# Chromatin organisation > post-translational histone modification > histone deacetylation > HD2 histone deacetylase

Organism: Arabidopsis thaliana
Source: MapMan bin assignment (PLAZA 5.0)

Genes assigned to this bin (4):
- HD2B (histone deacetylase 2B)
- HD2C (histone deacetylase 2C)
- HDA3 (histone deacetylase 3)
- HDT4 (histone deacetylase-related / HD-like protein)

Identifier: 12.3.2.2
Parent bin: Chromatin organisation > post-translational histone modification > histone deacetylation
